L-tryptophan degradation via kynurenine pathway in Janthinobacterium psychrotolerans

Class: Amino-acid degradation. Proteins placed by automatic annotation (unreviewed entries).

Sub-pathway: L-kynurenine from L-tryptophan
Step 1 of 2: tryptophan 2,3-dioxygenase (EC 1.13.11.11). Genes: kynA (ASR47_102231, A0A1A7C9K0)
  L-tryptophan + O2 = N-formyl-L-kynurenine [RHEA:24536]
